MapMan bin: Cell wall organisation > lignin > monolignol conjugation and polymerization > lignin laccase
Species: Hordeum vulgare
Database: MapMan bin assignment (PLAZA 5.0)
Identifier: 21.6.2.2
Parent bin: Cell wall organisation > lignin > monolignol conjugation and polymerization

Genes assigned to this bin (10):
Horvu_MOREX_1H01G465000 Horvu_MOREX_3H01G530200 Horvu_MOREX_3H01G531100 Horvu_MOREX_3H01G530800 Horvu_MOREX_4H01G178200 Horvu_MOREX_1H01G464500 Horvu_MOREX_2H01G275800 Horvu_MOREX_7H01G221700 Horvu_MOREX_7H01G574500 Horvu_MOREX_4H01G329600
